Organism: Paenibacillus nanensis. Proteins placed by automatic annotation (unreviewed entries).

Sub-pathway: 5-phospho-alpha-D-ribose 1-diphosphate from D-ribose 5-phosphate (route I)
Step 1 of 1: ribose-phosphate diphosphokinase (EC 2.7.6.1). Genes: prs (D3P08_26870, A0A3A1UH09)
  D-ribose 5-phosphate + ATP = 5-phospho-alpha-D-ribose 1-diphosphate + AMP + H(+) [RHEA:15609]

Not placed at a step:
Member: phosphopentomutase (EC 5.4.2.7). Genes: deoB (D3P08_08255, A0A3A1V490)
  2-deoxy-alpha-D-ribose 1-phosphate = 2-deoxy-D-ribose 5-phosphate [RHEA:27658]
  alpha-D-ribose 1-phosphate = D-ribose 5-phosphate [RHEA:18793]

Pathway: 5-phospho-alpha-D-ribose 1-diphosphate biosynthesis (metabolic intermediate biosynthesis) in Paenibacillus nanensis.
